Organism: Homo sapiens
Evidence: text mining, prediction, high-throughput screens or automatic expansion of pathway diagrams; not curated as such by hand

Text-mined or predicted regulation:
Transcription factors without a cited paper, each regulates transcription of [this gene product]: SOX2 [PAZAR, DoRothEA confidence D]

Target: PRR20C
Identifier: P86479
Protein name: Proline-rich protein 20C